# Tyrosine metabolism - Streptomyces okerensis
KEGG pathway soke00350
Organism: Streptomyces okerensis (Prokaryotes > Bacteria > Actinomycetota > Streptomyces)
The steps and any description are KEGG's general ones. This genome's genes are matched to them by orthology.
Only part of this genome's gene assignments is listed here.
Class: Metabolism > Amino acid metabolism

Reactions
  Homogentisate => 4-Maleylacetoacetate. Homogentisate + Oxygen <=> 4-Maleylacetoacetate (R02519, EC 1.13.11.5). Catalysed by homogentisate 1,2-dioxygenase: hmgA (ACE1N8_07070).
  4-Fumarylacetoacetate => Acetoacetate + Fumarate. Acetoacetate + Fumarate <=> 4-Fumarylacetoacetate + H2O (R01364, EC 3.7.1.2). Catalysed by fumarylacetoacetase: fahA (ACE1N8_20450).
  3,4-Dihydroxyphenylethyleneglycol <=> 3,4-Dihydroxymandelaldehyde. 3,4-Dihydroxyphenylethyleneglycol + NAD+ <=> 3,4-Dihydroxymandelaldehyde + NADH + H+ (R04880, EC 1.1.1.1). Catalysed by alcohol dehydrogenase: ACE1N8_01075.
